# Biotin metabolism - Tumebacillus algifaecis
KEGG pathway tab00780
Organism: Tumebacillus algifaecis (Prokaryotes > Bacteria > Bacilli > Tumebacillus)
Genes are placed on KEGG's reference pathway by orthology. The organism may not use every step.
Class: Metabolism > Metabolism of cofactors and vitamins

Pimeloyl-ACP biosynthesis, BioC-BioH pathway, malonyl-ACP => pimeloyl-ACP (module M00572, partly present)
Step 1: Malonyl-[acyl-carrier protein] => Malonyl-[acp] methyl ester. Reaction R09543. No gene is listed for this step.
Step 2: Malonyl-[acp] methyl ester => 3-Ketoglutaryl-[acp] methyl ester. Malonyl-[acp] methyl ester + Malonyl-[acyl-carrier protein] <=> 3-Ketoglutaryl-[acp] methyl ester + CO2 + Acyl-carrier protein (R10115, EC 2.3.1.179). Catalysed by 3-oxoacyl-[acyl-carrier-protein] synthase II: fabF (CIG75_12350).
Step 3: 3-Ketoglutaryl-[acp] methyl ester => 3-Hydroxyglutaryl-[acp] methyl ester. 3-Ketoglutaryl-[acp] methyl ester + NADPH + H+ <=> 3-Hydroxyglutaryl-[acp] methyl ester + NADP+ (R10116, EC 1.1.1.100). Catalysed by 3-oxoacyl-[acyl-carrier protein] reductase: CIG75_13605, CIG75_12360, CIG75_10100.
Step 4: 3-Hydroxyglutaryl-[acp] methyl ester => Enoylglutaryl-[acp] methyl ester. 3-Hydroxyglutaryl-[acp] methyl ester <=> Enoylglutaryl-[acp] methyl ester + H2O (R10117, EC 4.2.1.59). Catalysed by 3-hydroxyacyl-[acyl-carrier-protein] dehydratase: fabZ (CIG75_02065).
Step 5: Enoylglutaryl-[acp] methyl ester => Glutaryl-[acp] methyl ester. Enoylglutaryl-[acp] methyl ester + NADPH + H+ <=> Glutaryl-[acp] methyl ester + NADP+ (R10118, EC 1.3.1.10). Catalysed by enoyl-[acyl-carrier protein] reductase I: CIG75_05060.
Step 6: Glutaryl-[acp] methyl ester => 3-Ketopimeloyl-[acp] methyl ester. Glutaryl-[acp] methyl ester + Malonyl-[acyl-carrier protein] <=> 3-Ketopimeloyl-[acp] methyl ester + CO2 + Acyl-carrier protein (R10119, EC 2.3.1.179). Catalysed by 3-oxoacyl-[acyl-carrier-protein] synthase II: fabF.
Step 7: 3-Ketopimeloyl-[acp] methyl ester => 3-Hydroxypimeloyl-[acp] methyl ester. 3-Ketopimeloyl-[acp] methyl ester + NADPH + H+ <=> 3-Hydroxypimeloyl-[acp] methyl ester + NADP+ (R10120, EC 1.1.1.100). Catalysed by 3-oxoacyl-[acyl-carrier protein] reductase: CIG75_13605, CIG75_12360, CIG75_10100.
Step 8: 3-Hydroxypimeloyl-[acp] methyl ester => Enoylpimeloyl-[acp] methyl ester. 3-Hydroxypimeloyl-[acp] methyl ester <=> Enoylpimeloyl-[acp] methyl ester + H2O (R10121, EC 4.2.1.59). Catalysed by 3-hydroxyacyl-[acyl-carrier-protein] dehydratase: fabZ.
Step 9: Enoylpimeloyl-[acp] methyl ester => Pimeloyl-[acyl-carrier protein] methyl ester. Enoylpimeloyl-[acp] methyl ester + NADPH + H+ <=> Pimeloyl-[acyl-carrier protein] methyl ester + NADP+ (R10122, EC 1.3.1.10). Catalysed by enoyl-[acyl-carrier protein] reductase I: CIG75_05060.
Step 10: Pimeloyl-[acyl-carrier protein] methyl ester => Pimeloyl-[acyl-carrier protein]. Reaction R09725. No gene is listed for this step.

Further reactions
- Dethiobiotin => Biotin. Dethiobiotin + Sulfur donor + 2 S-Adenosyl-L-methionine + 2 e- + 2 H+ <=> Biotin + 2 L-Methionine + 2 5'-Deoxyadenosine (R01078, EC 2.8.1.6). Catalysed by biotin synthase: CIG75_05205.
- Biotin => Biotinyl-5'-AMP. ATP + Biotin <=> Diphosphate + Biotinyl-5'-AMP (R01074, EC 6.3.4.15). Catalysed by BirA family transcriptional regulator, biotin operon repressor / biotin---[acetyl-CoA-carboxylase] ligase: CIG75_09890.
- Biotinyl-5'-AMP => Holo-[carboxylase]. Biotinyl-5'-AMP + Apo-[carboxylase] <=> AMP + Holo-[carboxylase] (R05145, EC 6.3.4.15). Catalysed by BirA family transcriptional regulator, biotin operon repressor / biotin---[acetyl-CoA-carboxylase] ligase: CIG75_09890.
